Organism: Lichenicola cladoniae. Proteins placed by automatic annotation (unreviewed entries).

Member: enoyl-[acyl-carrier-protein] reductase (NADH) (EC 1.3.1.9). Genes: fabI (HN018_21160, A0A6M8HV50)
  a 2,3-saturated acyl-[ACP] + NAD(+) = a (2E)-enoyl-[ACP] + NADH + H(+) [RHEA:10240]
Member: beta-ketoacyl-[acyl-carrier-protein] synthase III (EC 2.3.1.180). Genes: fabH (HN018_11425, A0A6M8HQ15)
  malonyl-[ACP] + acetyl-CoA + H(+) = 3-oxobutanoyl-[ACP] + CO2 + CoA [RHEA:12080]
Member: beta-ketoacyl-[acyl-carrier-protein] synthase I (EC 2.3.1.41); beta-ketoacyl-[acyl-carrier-protein] synthase II (EC 2.3.1.179). Genes: fabF (HN018_16350, A0A6M8HT09)
  a fatty acyl-[ACP] + malonyl-[ACP] + H(+) = a 3-oxoacyl-[ACP] + holo-[ACP] + CO2 [RHEA:22836]
  (9Z)-hexadecenoyl-[ACP] + malonyl-[ACP] + H(+) = 3-oxo-(11Z)-octadecenoyl-[ACP] + holo-[ACP] + CO2 [RHEA:55040]
Other members. Genes: HN018_14830 (A0A6M8HRM9), acpP (HN018_16355, A0A6M8HTA4)

Pathway: fatty acid biosynthesis (lipid metabolism) in Lichenicola cladoniae.
